Riboflavin metabolism - Cyphomyrmex costatus
KEGG pathway ccoa00740
Organism: Cyphomyrmex costatus (Eukaryotes > Animals > Insects > Hymenoptera)
Genes are placed on KEGG's reference pathway by orthology. The organism may not use every step.
Only part of this genome's gene assignments is listed here.
Class: Metabolism > Metabolism of cofactors and vitamins

## Reactions
  Riboflavin => FMN. ATP + Riboflavin <=> ADP + FMN (R00549, EC 2.7.1.26). Catalysed by riboflavin kinase: Rfk (108780298).
  FMN => FAD. ATP + FMN <=> Diphosphate + FAD (R00161, EC 2.7.7.2). Catalysed by FAD synthetase: 108783408.
  FMN => Riboflavin. FMN + H2O <=> Riboflavin + Orthophosphate (R00548, EC 3.1.3.2). Catalysed by low molecular weight phosphotyrosine protein phosphatase: 108778280.
  Riboflavin => Reduced riboflavin. Reduced riboflavin + NADP+ <=> Riboflavin + NADPH + H+ (R05707, EC 1.5.1.30). Catalysed by biliverdin reductase / flavin reductase: 108773653.
  FAD => FADH2. FAD + NADPH + H+ <=> FADH2 + NADP+ (R09520, EC 1.5.1.30). Catalysed by biliverdin reductase / flavin reductase: 108773653.
